Nicotinate and nicotinamide metabolism in Uncinocarpus reesii (strain UAMH 1704)
Subsystem of Path2Models BMID000000141823, a genome-scale metabolic model of Uncinocarpus reesii (strain UAMH 1704). It holds 15 reactions and 10 genes.
The model assigns no subsystems; reactions are grouped by the KEGG pathway of their KEGG reaction, so a group may be only a fragment of its pathway. Arrows are two-way because the pipeline did not curate directions.

- 2 H(+) + 5-phosphoribosyl diphosphate + quinolinate(2-) <=> diphosphate(3-) + CO(2) + nicotinate beta-D-ribonucleotide in the intracellular. Nicotinate-nucleotide:pyrophosphate phosphoribosyltransferase (carboxylating) (EC 2.4.2.19), encoded by UREG_06953. KEGG R03348.
- H(+) + nicotinate beta-D-ribonucleotide + ADP <=> beta-D-ribosylnicotinate + ATP in the intracellular. ATP:beta-D-ribosylnicotinate 5-phosphotransferase (EC 2.7.1.173), encoded by UREG_05107. KEGG R03347.
- H(+) + nicotinate + alpha-D-ribose 1-phosphate(2-) <=> beta-D-ribosylnicotinate + phosphate in the intracellular. Nicotinate D-ribonucleoside:orthophosphate ribosyltransferase (EC 2.4.2.1), encoded by UREG_03170. KEGG R02295.
- H(+) + nicotinate + beta-D-ribose <=> beta-D-ribosylnicotinate + H2O in the intracellular. nicotinate D-ribonucleoside ribohydrolase (EC 3.2.2.3), encoded by UREG_02020. KEGG R10046.
- H(+) + nicotinate beta-D-ribonucleotide + ATP <=> diphosphate(3-) + deamido-NAD(2-) in the intracellular. ATP:nicotinamide-nucleotide adenylyltransferase (EC 2.7.7.1, 2.7.7.18), encoded by UREG_01169. KEGG R03005.
- H2O + ATP + deamido-NAD(2-) + L-glutamine zwitterion <=> H(+) + diphosphate(3-) + AMP + NAD(+) + L-glutamate in the intracellular. Deamido-NAD+:L-glutamine amido-ligase (AMP-forming) (EC 6.3.1.5, 6.3.5.1), encoded by UREG_02914. KEGG R00257.
- H(+) + ATP + beta-nicotinamide D-ribonucleotide <=> diphosphate(3-) + NAD(+) in the intracellular. ATP:nicotinamide-nucleotide adenylyltransferase (EC 2.7.7.1, 2.7.7.18), encoded by UREG_01169. KEGG R00137.
- NADPH + NAD(+) <=> NADH(2-) + NADP(+) in the intracellular. NADPH:NAD+ oxidoreductase (EC 1.6.1.1, 1.6.1.2), encoded by UREG_05825. KEGG R00112.
- H(+) + NADP(+) + ADP <=> ATP + NAD(+) in the intracellular. ATP:NAD+ 2'-phosphotransferase (EC 2.7.1.23), encoded by UREG_05825. KEGG R00104.
- H2O + NAD(+) <=> H(+) + nicotinamide + ADP-D-ribose in the intracellular. NAD nucleosidase, mitochondrial (EC 3.2.2.5, 3.2.2.6, 3.5.1.-), encoded by UREG_00949 or UREG_05367. KEGG R00102.
- H(+) + nicotinamide + alpha-D-ribose 1-phosphate(2-) <=> beta-nicotinamide D-riboside + phosphate in the intracellular. N-Ribosylnicotinamide:orthophosphate ribosyltransferase (EC 2.4.2.1), encoded by UREG_03170. KEGG R02294.
- H(+) + beta-nicotinamide D-ribonucleotide + ADP <=> beta-nicotinamide D-riboside + ATP in the intracellular. ATP:N-ribosylnicotinamide 5'-phosphotransferase (EC 2.7.1.22), encoded by UREG_05107. KEGG R02324.
- H(+) + nicotinamide + beta-D-ribose <=> beta-nicotinamide D-riboside + H2O in the intracellular. N-ribosylnicotinamide ribohydrolase (EC 3.2.2.1, 3.2.2.3), encoded by UREG_02020. KEGG R01273.
- H(+) + diphosphate(3-) + AMP + NAD(+) <=> NH4(+) + ATP + deamido-NAD(2-) in the intracellular. deamido-NAD+:ammonia ligase (AMP-forming) (EC 6.3.1.5, 6.3.5.1), encoded by UREG_02914. KEGG R00189.
- H(+) + nicotinate + 5-phosphoribosyl diphosphate <=> diphosphate(3-) + nicotinate beta-D-ribonucleotide in the intracellular. Nicotinate D-ribonucleotide:diphosphate phosphoribosyltransferase (EC 2.4.2.11), encoded by UREG_02362. KEGG R01724.